EMBL GEMs Pseudomonas saudimassiliensis: Transport, extracellular
Organism: Pseudomonas saudimassiliensis
26 reactions and 20 genes.
The model file names no subsystems; reactions are grouped by the subsystem or pathway that their identifiers have in BiGG, VMH, KEGG or MetaCyc, so a group may be only a fragment of its pathway.

reaction | equation | compartment | EC | gene rule | PMID
Acetaldehyde reversible transport | Acetaldehyde [extracellular space] ⇌ Acetaldehyde [cytosol] | several | - | none (spontaneous) | -
L alanine reversible transport via proton symport | L-Alanine [extracellular space] + H+ [extracellular space] ⇌ L-Alanine [cytosol] + H+ [cytosol] | several | - | WP_044498475.1 or WP_044499661.1 | -
Alanine-Sodium symporter | L-Alanine [extracellular space] + Sodium [extracellular space] → L-Alanine [cytosol] + Sodium [cytosol] | several | - | WP_044498475.1 | -
Benzoate transport (diffusion) | Benzoate [extracellular space] ⇌ Benzoate [cytosol] | several | - | none (spontaneous) | -
Choline transport via proton symport | Choline [extracellular space] + H+ [extracellular space] ⇌ Choline [cytosol] + H+ [cytosol] | several | - | WP_044497673.1 | -
CO2 transporter via diffusion | CO2 [extracellular space] ⇌ CO2 [cytosol] | several | - | none (spontaneous) | -
D lactate transport via proton symport | H+ [extracellular space] + D-Lactate [extracellular space] ⇌ H+ [cytosol] + D-Lactate [cytosol] | several | - | WP_044498775.1 or WP_044499472.1 | -
Ethanolamine transport via diffusion  extracellular | Ethanolamine [extracellular space] ⇌ Ethanolamine [cytosol] | several | - | - | -
Glycolate transport via proton symport, reversible | Glycolate [extracellular space] + H+ [extracellular space] ⇌ Glycolate [cytosol] + H+ [cytosol] | several | - | WP_044498775.1 | -
Glycine reversible transport via proton symport | Glycine [extracellular space] + H+ [extracellular space] ⇌ Glycine [cytosol] + H+ [cytosol] | several | - | WP_044498475.1 or WP_044499661.1 | -
H2O transport via diffusion | H2O [extracellular space] ⇌ H2O [cytosol] | several | - | none (spontaneous) | -
H2St | Hydrogen sulfide [extracellular space] ⇌ Hydrogen sulfide [cytosol] | several | - | none (spontaneous) | -
Potassium reversible transport  via proton symport | H+ [extracellular space] + Potassium [extracellular space] → H+ [cytosol] + Potassium [cytosol] | several | - | WP_044497851.1 or WP_044499351.1 | -
Lactose transport via proton symport | H+ [extracellular space] + Lactose [extracellular space] ⇌ H+ [cytosol] + Lactose [cytosol] | several | - | - | -
L lactate reversible transport via proton symport | H+ [extracellular space] + L-Lactate [extracellular space] ⇌ H+ [cytosol] + L-Lactate [cytosol] | several | - | WP_044498775.1 | -
Sodium proton antiporter  HNA is 11 | Sodium [cytosol] + H+ [extracellular space] → H+ [cytosol] + Sodium [extracellular space] | several | - | WP_044500160.1 or WP_044500161.1 or WP_044500163.1 or WP_044500167.1 or WP_044500169.1 | -
Sodium proton antiporter (H:NA is 1.5) | 2 Sodium [cytosol] + 3 H+ [extracellular space] → 3 H+ [cytosol] + 2 Sodium [extracellular space] | several | - | WP_044500804.1 | -
Ammonia reversible transport | Ammonium [extracellular space] ⇌ Ammonium [cytosol] | several | - | WP_044499056.1 (can also be spontaneous) | -
O2 transport  diffusion | O2 [extracellular space] ⇌ O2 [cytosol] | several | - | none (spontaneous) | -
Phosphate reversible transport via symport | H+ [extracellular space] + Phosphate [extracellular space] ⇌ H+ [cytosol] + Phosphate [cytosol] | several | - | WP_044498150.1 or WP_044498678.1 | -
L proline reversible transport via proton symport | H+ [extracellular space] + L-Proline [extracellular space] ⇌ H+ [cytosol] + L-Proline [cytosol] | several | - | WP_044499846.1 | -
Na+/Proline-L symporter | Sodium [extracellular space] + L-Proline [extracellular space] → Sodium [cytosol] + L-Proline [cytosol] | several | - | WP_044499846.1 | -
SO4t4 2 | 2 Sodium [extracellular space] + Sulfate [extracellular space] → 2 Sodium [cytosol] + Sulfate [cytosol] | several | - | WP_044497619.1 | -
Spermidine transport out via proton antiport | Spermidine [cytosol] + H+ [extracellular space] → H+ [cytosol] + Spermidine [extracellular space] | several | - | WP_044501165.1 | -
Uracil transport via facilated diffusion | Uracil [extracellular space] ⇌ Uracil [cytosol] | several | - | WP_044497584.1 | -
Urea transport via facilitate diffusion | Urea [extracellular space] ⇌ Urea [cytosol] | several | - | - | -

Genes: WP_044498475.1, WP_044499661.1, WP_044497673.1, WP_044498775.1, WP_044499472.1, WP_044497851.1, WP_044499351.1, WP_044500160.1, WP_044500161.1, WP_044500163.1, WP_044500167.1, WP_044500169.1, WP_044500804.1, WP_044499056.1, WP_044498150.1, WP_044498678.1, WP_044499846.1, WP_044497619.1, WP_044501165.1, WP_044497584.1